# Cytoskeleton organisation > cytoskeleton-plasma membrane-cell wall interface > microtubule - plasma membrane linkage regulator (IQD13)

Organism: Beta vulgaris
Source: MapMan bin assignment (PLAZA 5.0)

Genes assigned to this bin (2):
- EL10Ac3g06097
- EL10Ac9g20866

Identifier: 20.6.2
Parent bin: Cytoskeleton organisation > cytoskeleton-plasma membrane-cell wall interface
